EMBL GEMs Microbulbifer agarilyticus GP101: Pyruvate metabolism
Organism: Microbulbifer agarilyticus GP101
9 reactions and 10 genes.
The model file names no subsystems; reactions are grouped by the subsystem or pathway that their identifiers have in BiGG, VMH, KEGG or MetaCyc, so a group may be only a fragment of its pathway.

- Acetate + ATP ⇌ Acetyl phosphate + ADP in the cytosol. Acetate kinase (EC 2.7.2.15), encoded by WP_077403568.1.
- Acetyl-CoA + Phosphate ⇌ Acetyl phosphate + CoA in the cytosol. Phosphotransacetylase (EC 2.3.1.8), encoded by WP_077403570.1.
- Acetate + ATP + CoA → Acetyl-CoA + AMP + Diphosphate in the cytosol. Acetyl-CoA synthetase (EC 6.2.1.1), encoded by WP_077405358.1 or WP_077407386.1.
- Ethanol + NAD+ ⇌ Acetaldehyde + H+ + NADH in the cytosol. Alcohol dehydrogenase (ethanol) (EC 1.1.1.71), encoded by WP_077400738.1 or WP_077406029.1.
- Acetol + H+ + NADPH → (S)-Propane-1,2-diol + NADP+ in the cytosol. Aldose reductase (acetol), no gene assigned.
- Reduced glutathione + D-Lactaldehyde + NAD+ ⇌ H+ + (R)-S-Lactoylglutathione + NADH in the cytosol. D-Lactaldehyde NAD+ oxidoreductase (glutathione-formylating), encoded by WP_077400738.1.
- D-Lactate + NAD+ ⇌ H+ + NADH + Pyruvate in the cytosol. D-lactate dehydrogenase (EC 1.1.1.28), encoded by WP_077401793.1.
- ATP [cytosol] + H2O [cytosol] + Sodium [cytosol] → ADP [cytosol] + H+ [cytosol] + Phosphate [cytosol] + Sodium [extracellular space]. Sodium transport out via ABC system (EC 3.6.3.15, 3.6.3.7), encoded by WP_077406751.1 and WP_077406754.1.
- H+ + Oxaloacetate → CO2 + Pyruvate in the cytosol. Oxaloacetate decarboxylase (EC 4.1.1.3), encoded by WP_077401371.1.